A KEGG organism pathway
Organism: Pyrococcus horikoshii (Prokaryotes > Archaea > Methanobacteriota > Pyrococcus)
Genes are placed on KEGG's reference pathway by orthology. The organism may not use every step.

Reactions:
- L-Methionine => S-Adenosyl-L-methionine. Orthophosphate + Diphosphate + S-Adenosyl-L-methionine <=> ATP + L-Methionine + H2O (R00177, EC 2.5.1.6). Catalysed by S-adenosylmethionine synthetase: PH1824.
- cis-beta-D-Glucosyl-2-hydroxycinnamate => cis-2-Hydroxycinnamate. cis-beta-D-Glucosyl-2-hydroxycinnamate + H2O <=> cis-2-Hydroxycinnamate + D-Glucose (R04998, EC 3.2.1.21). Catalysed by beta-glucosidase: PH0366.

The pathway described above: Biosynthesis of various plant secondary metabolites - Pyrococcus horikoshii
KEGG pathway pho00999
Class: Metabolism > Biosynthesis of other secondary metabolites
